MapMan bin: Solute transport > carrier-mediated transport > MFS superfamily > SP family > hexose transporter (SGB/GlcT)
Species: Physcomitrium patens
Database: MapMan bin assignment (PLAZA 5.0)
Identifier: 24.2.2.1.1
Parent bin: Solute transport > carrier-mediated transport > MFS superfamily > SP family

Genes assigned to this bin (5):
- LOC112277325 (plastidic glucose transporter 4)
- LOC112283010 (putative plastidic glucose transporter 2)
- LOC112286427 (putative plastidic glucose transporter 1)
- LOC112292688 (putative plastidic glucose transporter 2)
- LOC112295364 (plastidic glucose transporter 4)
